A KEGG organism pathway
Organism: Acidianus brierleyi (Prokaryotes > Archaea > Thermoproteota > Acidianus)
Genes are placed on KEGG's reference pathway by orthology. The organism may not use every step.

Reaction sequence 1
Step 1: Propanoyl-CoA => (S)-Methylmalonyl-CoA. ATP + Propanoyl-CoA + HCO3- <=> ADP + Orthophosphate + (S)-Methylmalonyl-CoA (R01859, EC 6.4.1.3). Catalysed by acetyl-CoA/propionyl-CoA carboxylase: DFR85_05890; acetyl-CoA/propionyl-CoA carboxylase: DFR85_05880; biotin carboxyl carrier protein: DFR85_05885.
Step 2: (S)-Methylmalonyl-CoA <=> (R)-Methylmalonyl-CoA. (R)-Methylmalonyl-CoA <=> (S)-Methylmalonyl-CoA (R02765, EC 5.1.99.1). Catalysed by methylmalonyl-CoA/ethylmalonyl-CoA epimerase: mce (DFR85_00820).
Step 3: (R)-Methylmalonyl-CoA <=> Succinyl-CoA (R00833, EC 5.4.99.2). Catalysed by methylmalonyl-CoA mutase, N-terminal domain: DFR85_00815; methylmalonyl-CoA mutase, C-terminal domain: DFR85_08400.

Further reactions
  Propenoyl-CoA <=> 3-Hydroxypropionyl-CoA. 3-Hydroxypropionyl-CoA <=> Propenoyl-CoA + H2O (R03045, EC 4.2.1.17). Catalysed by enoyl-CoA hydratase: DFR85_15385.
  3-Oxopropanoate => Acetyl-CoA. 3-Oxopropanoate + CoA + NAD+ <=> Acetyl-CoA + CO2 + NADH + H+ (R00705, EC 1.2.1.18, 1.2.1.27). Catalysed by malonate-semialdehyde dehydrogenase (acetylating) / methylmalonate-semialdehyde dehydrogenase: mmsA (DFR85_14400).
  3-Oxopropanoate => Acetyl-CoA. 3-Oxopropanoate + CoA + NADP+ <=> Acetyl-CoA + CO2 + NADPH + H+ (R00706, EC 1.2.1.18). Catalysed by malonate-semialdehyde dehydrogenase (acetylating) / methylmalonate-semialdehyde dehydrogenase: mmsA.
  Oxaloacetate + Propanoyl-CoA <=> 2-Methylcitrate. 2-Methylcitrate + CoA <=> Propanoyl-CoA + Oxaloacetate + H2O (R00931, EC 2.3.3.5). Catalysed by 2-methylcitrate synthase: DFR85_05845.
  2-Methylcitrate => (Z)-But-2-ene-1,2,3-tricarboxylate. 2-Methylcitrate <=> (Z)-But-2-ene-1,2,3-tricarboxylate + H2O (R04424, EC 4.2.1.79). Catalysed by 2-methylcitrate dehydratase: DFR85_15835.
  (2S,3R)-3-Hydroxybutane-1,2,3-tricarboxylate <=> Succinate. (2S,3R)-3-Hydroxybutane-1,2,3-tricarboxylate <=> Pyruvate + Succinate (R00409, EC 4.1.3.30). Catalysed by methylisocitrate lyase: prpB (DFR85_15830).
  Propanoyl-CoA <=> Propionyladenylate. Propionyladenylate + CoA <=> AMP + Propanoyl-CoA (R00926, EC 6.2.1.1). Catalysed by acetyl-CoA synthetase: DFR85_15465, DFR85_15645, DFR85_12015, DFR85_13850, DFR85_14670, acs (DFR85_14940), DFR85_14975, acs (DFR85_06225).
  Propionyladenylate <=> Propanoate. ATP + Propanoate <=> Diphosphate + Propionyladenylate (R01354, EC 6.2.1.1). Catalysed by acetyl-CoA synthetase: DFR85_15465, DFR85_15645, DFR85_12015, DFR85_13850, DFR85_14670, acs, DFR85_14975.
  Propanoate <=> Propanoyl-CoA. ATP + Propanoate + CoA <=> ADP + Orthophosphate + Propanoyl-CoA (R00920, EC 6.2.1.13). Catalysed by acetate---CoA ligase (ADP-forming): DFR85_05290.
  Propanoyl-CoA => 2-Oxobutanoate. 2 Oxidized ferredoxin + 2-Oxobutanoate + CoA <=> 2 Reduced ferredoxin + Propanoyl-CoA + CO2 + 2 H+ (R01199, EC 1.2.7.1). Catalysed by pyruvate ferredoxin oxidoreductase alpha subunit: DFR85_13880, DFR85_02440; pyruvate ferredoxin oxidoreductase beta subunit: DFR85_02435, DFR85_13885; pyruvate ferredoxin oxidoreductase delta subunit: DFR85_13875, DFR85_02445; pyruvate ferredoxin oxidoreductase gamma subunit: DFR85_02450, DFR85_13870.
  Enzyme N6-(dihydrolipoyl)lysine => Enzyme N6-(lipoyl)lysine. Enzyme N6-(dihydrolipoyl)lysine + NAD+ <=> Enzyme N6-(lipoyl)lysine + NADH + H+ (R07618, EC 1.8.1.4). Catalysed by dihydrolipoyl dehydrogenase: DFR85_02120, DFR85_11405, DFR85_09125, lpdA (DFR85_09320).
  beta-Alanine <=> 3-Oxopropanoate. beta-Alanine + 2-Oxoglutarate <=> 3-Oxopropanoate + L-Glutamate (R00908, EC 2.6.1.19). Catalysed by 4-aminobutyrate aminotransferase: DFR85_14060.
  Acetyl-CoA => Malonyl-CoA. ATP + Acetyl-CoA + HCO3- <=> ADP + Orthophosphate + Malonyl-CoA (R00742, EC 6.4.1.2). Catalysed by acetyl-CoA/propionyl-CoA carboxylase: DFR85_05890; acetyl-CoA/propionyl-CoA carboxylase: DFR85_05880; biotin carboxyl carrier protein: DFR85_05885.
  (S)-Methylmalonate semialdehyde => Propanoyl-CoA. (S)-Methylmalonate semialdehyde + CoA + NAD+ <=> Propanoyl-CoA + CO2 + NADH + H+ (R00935, EC 1.2.1.27). Catalysed by malonate-semialdehyde dehydrogenase (acetylating) / methylmalonate-semialdehyde dehydrogenase: mmsA.
  Succinate <=> Succinyl-CoA. ATP + Succinate + CoA <=> ADP + Orthophosphate + Succinyl-CoA (R00405, EC 6.2.1.5). Catalysed by succinyl-CoA synthetase alpha subunit: sucD (DFR85_11305); succinyl-CoA synthetase beta subunit: DFR85_11300.

Compounds on the reference map, across all species
Acetyl-CoA; Succinate; Thiamin diphosphate; Malonyl-CoA; Succinyl-CoA; beta-Alanine; Propanoyl-CoA; 2-Oxobutanoate; Glycerone phosphate; Propanoate; (S)-Lactate; 3-Oxopropanoate; (S)-Lactaldehyde; Propanal; Acrylic acid; Methylglyoxal; Propane-1,2-diol; (S)-Methylmalonyl-CoA; Propynoate; Lactoyl-CoA; Propenoyl-CoA; 3-Hydroxypropanoate; (R)-Methylmalonyl-CoA; Methylmalonate; 2-Methylcitrate; beta-Alanyl-CoA; Propanoyl phosphate; (Z)-But-2-ene-1,2,3-tricarboxylate; (2S,3R)-3-Hydroxybutane-1,2,3-tricarboxylate; Hydroxyacetone; 3-Hydroxypropionyl-CoA; Propane-1-ol; Propionyladenylate; 2-Hydroxybutanoic acid; 3-Oxopropionyl-CoA; (S)-Methylmalonate semialdehyde; Enzyme N6-(lipoyl)lysine; Enzyme N6-(dihydrolipoyl)lysine; 2-(alpha-Hydroxypropyl)thiamine diphosphate; Enzyme N6-(S-propyldihydrolipoyl)lysine; 2-Methyl-trans-aconitate

This pathway is Propanoate metabolism - Acidianus brierleyi.
KEGG pathway abri00640
Class: Metabolism > Carbohydrate metabolism

Modules complete in this genome
  Propanoyl-CoA metabolism, propanoyl-CoA => succinyl-CoA (M00741)
  Methylcitrate cycle (M00982)

Related pathways
  Glycolysis / Gluconeogenesis; Citrate cycle (TCA cycle); Glycine, serine and threonine metabolism; Cysteine and methionine metabolism; Valine, leucine and isoleucine degradation; beta-Alanine metabolism; Pyruvate metabolism; C5-Branched dibasic acid metabolism; Pantothenate and CoA biosynthesis
